EMBL GEMs Geodermatophilus saharensis DSM 45423: Transport
Organism: Geodermatophilus saharensis DSM 45423
77 reactions and 56 genes.
The model file names no subsystems; reactions are grouped by the subsystem or pathway that their identifiers have in BiGG, VMH, KEGG or MetaCyc, so a group may be only a fragment of its pathway.

1. 2 Phosphoglycolate transport inout via proton symport
   H+ [extracellular space] + 2-Phosphoglycolate [extracellular space] <-> 2-Phosphoglycolate [cytosol] + H+ [cytosol]

2. 3  AMP transport inout via proton symport
   3'-AMP [extracellular space] + H+ [extracellular space] <-> H+ [cytosol] + 3'-AMP [cytosol]

3. 3  CMP transport in via proton symport
   3'-cmp [extracellular space] + H+ [extracellular space] <-> H+ [cytosol] + 3'-cmp [cytosol]

4. Guanosine 3  phsophate transport inout via proton symport
   3'-GMP [extracellular space] + H+ [extracellular space] <-> H+ [cytosol] + 3'-GMP [cytosol]

5. 3  UMP transport in via proton symport
   3'-UMP [extracellular space] + H+ [extracellular space] <-> H+ [cytosol] + 3'-UMP [cytosol]

6. L arabinitol transport via passive diffusion
   L Arabinitol [extracellular space] <-> L Arabinitol [cytosol]

7. ACYSBMNt
   Acetyl-cystine-bimane [cytosol] <-> Acetyl-cystine-bimane [extracellular space]

8. Adenosine transport in via proton symport
   Adenosine [extracellular space] + H+ [extracellular space] -> Adenosine [cytosol] + H+ [cytosol]
   Genes: WP_089402818.1

9. Agmatine/putrescine antiporter (periplasm)
   Putrescine [cytosol] + Agmatine [periplasm] <-> Agmatine [cytosol] + Putrescine [periplasm]

10. L-arabinose transport via ABC system, EC 3.6.3.17
   ATP [cytosol] + H2O [cytosol] + L-Arabinose [extracellular space] -> ADP [cytosol] + L-Arabinose [cytosol] + H+ [cytosol] + Phosphate [cytosol]
   Genes: WP_089405049.1

11. L-arabinose transport via proton symport
   L-Arabinose [extracellular space] + H+ [extracellular space] <-> L-Arabinose [cytosol] + H+ [cytosol]
   Genes: WP_089403019.1

12. L aspartate reversible transport via proton symport
   L-Aspartate [extracellular space] + H+ [extracellular space] <-> L-Aspartate [cytosol] + H+ [cytosol]
   Genes: WP_089403018.1

13. Beta Alanine transport in via proton symport
   Beta-Alanine [extracellular space] + H+ [extracellular space] -> Beta-Alanine [cytosol] + H+ [cytosol]
   Genes: WP_089405711.1

14. BMNt
   Bimane [cytosol] <-> Bimane [extracellular space]

15. Calcium efflux  via ABC system, EC 3.6.3, 3.6.3.8
   ATP [cytosol] + Calcium [cytosol] + H2O [cytosol] -> ADP [cytosol] + H+ [cytosol] + Phosphate [cytosol] + Calcium [extracellular space]
   Genes: WP_089403152.1

16. Calcium transport inout via proton antiporter
   Calcium [cytosol] + H+ [extracellular space] <-> H+ [cytosol] + Calcium [extracellular space]

17. Choline transport via ABC system
   ATP [cytosol] + H2O [cytosol] + Choline [extracellular space] -> ADP [cytosol] + Choline [cytosol] + H+ [cytosol] + Phosphate [cytosol]
   Genes: WP_089401972.1 and WP_089405220.1 and WP_089405299.1 and WP_089405300.1

18. Cytosine transport in via proton symport
   Cytosine [extracellular space] + H+ [extracellular space] -> Cytosine [cytosol] + H+ [cytosol]
   Genes: WP_089402818.1

19. Dextrin transport in via proton symport
   H+ [extracellular space] + Dextrin [extracellular space] -> H+ [cytosol] + Dextrin [cytosol]

20. Ethanolamine transport inout via proton symport
   Ethanolamine [extracellular space] + H+ [extracellular space] -> Ethanolamine [cytosol] + H+ [cytosol]
   Genes: WP_089404402.1

21. Iron (II) transport via ABC system
   ATP [cytosol] + H2O [cytosol] + Fe2+ [extracellular space] -> ADP [cytosol] + Fe2+ [cytosol] + H+ [cytosol] + Phosphate [cytosol]
   Genes: WP_089402895.1

22. Folate transport via proton simport
   H+ [extracellular space] + Folate [extracellular space] <-> H+ [cytosol] + Folate [cytosol]

23. Formate transport in via proton symport
   Formate [extracellular space] + H+ [extracellular space] -> Formate [cytosol] + H+ [cytosol]
   Genes: WP_089406193.1

24. D-fructose transport via PEP:Pyr PTS
   Phosphoenolpyruvate [cytosol] + D-Fructose [extracellular space] -> D-Fructose 1-phosphate [cytosol] + Pyruvate [cytosol]
   Genes: WP_089402745.1 and WP_089403314.1

25. Fumarate reversible transport via symport
   Fumarate [extracellular space] + H+ [extracellular space] <-> Fumarate [cytosol] + H+ [cytosol]
   Genes: WP_089403532.1

26. D galactose transport in via proton symport
   D-Galactose [extracellular space] + H+ [extracellular space] -> D-Galactose [cytosol] + H+ [cytosol]
   Genes: WP_089403019.1

27. D-glucose transport via ABC system, EC 3.6.3.17
   ATP [cytosol] + H2O [cytosol] + D-Glucose [extracellular space] -> ADP [cytosol] + D-Glucose [cytosol] + H+ [cytosol] + Phosphate [cytosol]
   Genes: WP_089406328.1 and WP_089406329.1 and WP_089406347.1

28. D gluconate transport via proton symport
   H+ [extracellular space] + D Gluconate [extracellular space] -> H+ [cytosol] + D Gluconate [cytosol]
   Genes: WP_089405575.1

29. D-gluconate transport via proton symport, reversible
   D-Gluconate [extracellular space] + H+ [extracellular space] <-> D-Gluconate [cytosol] + H+ [cytosol]
   Genes: WP_089405575.1

30. L-glutamine transport via ABC system, EC 3.6.3.21
   ATP [cytosol] + H2O [cytosol] + L-Glutamine [extracellular space] -> ADP [cytosol] + L-Glutamine [cytosol] + H+ [cytosol] + Phosphate [cytosol]
   Genes: WP_089404363.1 and WP_089404364.1 and WP_089404365.1 and WP_089404366.1

31. L-glutamate transport via ABC system, EC 3.6.3.21
   ATP [cytosol] + H2O [cytosol] + L-Glutamate [extracellular space] -> ADP [cytosol] + L-Glutamate [cytosol] + H+ [cytosol] + Phosphate [cytosol]
   Genes: WP_089403385.1 and WP_089403386.1

32. L glutamate transport via proton symport  reversible
   L-Glutamate [extracellular space] + H+ [extracellular space] <-> L-Glutamate [cytosol] + H+ [cytosol]
   Genes: WP_089403018.1

33. Glucan transport via ATP transporter
   ATP [cytosol] + H2O [cytosol] + Beta-1,3/1,4-glucan (Barley, n=6, Glc beta1->3,4 Glc) [extracellular space] -> ADP [cytosol] + H+ [cytosol] + Phosphate [cytosol] + Beta-1,3/1,4-glucan (Barley, n=6, Glc beta1->3,4 Glc) [cytosol]

34. Glucan transport via ATP transporter
   ATP [cytosol] + H2O [cytosol] + Beta-1,3/1,4-glucan (Barley, n=4, Glc beta1->3,4 Glc) [extracellular space] -> ADP [cytosol] + H+ [cytosol] + Phosphate [cytosol] + Beta-1,3/1,4-glucan (Barley, n=4, Glc beta1->3,4 Glc) [cytosol]

35. Na+/glutamate symport
   L-Glutamate [extracellular space] + Sodium [extracellular space] -> L-Glutamate [cytosol] + Sodium [cytosol]
   Genes: WP_089403018.1

36. Glycine betaine transport via ABC system
   ATP [cytosol] + H2O [cytosol] + Glycine betaine [extracellular space] -> ADP [cytosol] + Glycine betaine [cytosol] + H+ [cytosol] + Phosphate [cytosol]
   Genes: WP_089401972.1 and WP_089405220.1 and WP_089405299.1 and WP_089405300.1

37. Glycine betaine transport via proton symport, reversible
   Glycine betaine [extracellular space] + H+ [extracellular space] <-> Glycine betaine [cytosol] + H+ [cytosol]
   Genes: WP_089404376.1

38. Hexadecanoate transport via proton symport
   H+ [periplasm] + Hexadecanoate (n-C16:0) [periplasm] -> H+ [cytosol] + Hexadecanoate (n-C16:0) [cytosol]
   Genes: WP_089405945.1

39. Inosine transport in via proton symport
   H+ [extracellular space] + Inosine [extracellular space] -> H+ [cytosol] + Inosine [cytosol]
   Genes: WP_089402818.1

40. Inositol transport in via proton symport
   H+ [extracellular space] + Myo-Inositol [extracellular space] <-> H+ [cytosol] + Myo-Inositol [cytosol]
   Genes: WP_089403786.1

41. Laminoribiose transport via ABC-transporter
   ATP [cytosol] + H2O [cytosol] + Laminaribiose [extracellular space] -> ADP [cytosol] + H+ [cytosol] + Phosphate [cytosol] + Laminaribiose [cytosol]

42. L malate reversible transport via proton symport
   H+ [extracellular space] + L-Malate [extracellular space] <-> H+ [cytosol] + L-Malate [cytosol]
   Genes: WP_089403532.1

43. Maltose transport via ABC system, EC 3.6.3.19
   ATP [cytosol] + H2O [cytosol] + Maltose [extracellular space] -> ADP [cytosol] + H+ [cytosol] + Maltose [cytosol] + Phosphate [cytosol]
   Genes: WP_089406328.1 and WP_089406329.1 and WP_089406347.1

44. MALTHPabc
   ATP [cytosol] + H2O [cytosol] + Maltoheptaose [extracellular space] -> ADP [cytosol] + H+ [cytosol] + Maltoheptaose [cytosol] + Phosphate [cytosol]
   Genes: WP_089406328.1 and WP_089406329.1 and WP_089406347.1

45. Magnesium transport in/out via permease (no H+)
   Magnesium [extracellular space] -> Magnesium [cytosol]
   Genes: WP_089404628.1 or WP_089405266.1

46. Manganese transport in via proton symport
   H+ [extracellular space] + Mn2+ [extracellular space] -> H+ [cytosol] + Mn2+ [cytosol]
   Genes: WP_089405375.1

47. Molybdate transport via ABC system, EC 3.6.3.29
   ATP [cytosol] + H2O [cytosol] + Molybdate [extracellular space] -> ADP [cytosol] + H+ [cytosol] + Molybdate [cytosol] + Phosphate [cytosol]

48. Sodium proton antiporter (H:NA is 2)
   Sodium [cytosol] + 2 H+ [extracellular space] -> 2 H+ [cytosol] + Sodium [extracellular space]
   Genes: WP_089406293.1

49. O-antigen unit (O5) translocase
   H+ [periplasm] + Undecaprenyl diphosphate galactose-rhamnose-mannose-abequose-acetyl [cytosol] -> H+ [cytosol] + Undecaprenyl diphosphate galactose-rhamnose-mannose-abequose-acetyl [periplasm]

50. O-antigen unit (O5) translocase
   Undecaprenyl diphosphate galactose-rhamnose-mannose-abequose-acetyl [periplasm] -> Undecaprenyl diphosphate galactose-rhamnose-mannose-abequose-acetyl [extracellular space]

51. Phosphate transport via ABC system, EC 3.6.3.27
   ATP [cytosol] + H2O [cytosol] + Phosphate [extracellular space] -> ADP [cytosol] + H+ [cytosol] + 2 Phosphate [cytosol]
   Genes: WP_089401998.1

52. L-proline transport via ABC system
   ATP [cytosol] + H2O [cytosol] + L-Proline [extracellular space] -> ADP [cytosol] + H+ [cytosol] + Phosphate [cytosol] + L-Proline [cytosol]
   Genes: WP_089401972.1 and WP_089405220.1 and WP_089405299.1 and WP_089405300.1

53. Raffinose transport in via proton symport
   H+ [extracellular space] + Raffinose [extracellular space] -> H+ [cytosol] + Raffinose [cytosol]

54. D-ribose transport via ABC system, EC 3.6.3.17
   ATP [cytosol] + H2O [cytosol] + D-Ribose [extracellular space] -> ADP [cytosol] + H+ [cytosol] + Phosphate [cytosol] + D-Ribose [cytosol]
   Genes: WP_089406328.1 and WP_089406329.1 and WP_089406347.1

55. SKMt2
   H+ [extracellular space] + Shikimate [extracellular space] <-> H+ [cytosol] + Shikimate [cytosol]
   Genes: WP_089403670.1

56. Sulfate transport in via proton symport
   H+ [extracellular space] + Sulfate [extracellular space] -> H+ [cytosol] + Sulfate [cytosol]
   Genes: WP_089405113.1

57. Sulfur diffusion
   Sulfur [extracellular space] <-> Sulfur [cytosol]
   Genes: none (spontaneous)

58. Sucrose transport via PEP:Pyr PTS
   Phosphoenolpyruvate [cytosol] + Sucrose [extracellular space] -> Pyruvate [cytosol] + Sucrose 6-phosphate [cytosol]

59. Sucrose ABC transporter (periplasm)
   ATP [cytosol] + H2O [cytosol] + Sucrose [periplasm] -> ADP [cytosol] + H+ [cytosol] + Phosphate [cytosol] + Sucrose [cytosol]
   Genes: WP_089402915.1 and WP_089402916.1 and WP_089403348.1 and WP_089403921.1

60. Sulfate transport via ABC system, EC 3.6.3.25
   ATP [cytosol] + H2O [cytosol] + Sulfate [extracellular space] -> ADP [cytosol] + H+ [cytosol] + Phosphate [cytosol] + Sulfate [cytosol]
   Genes: WP_089404022.1

61. Thiamine transport via ABC system
   ATP [cytosol] + H2O [cytosol] + Thiamin [extracellular space] -> ADP [cytosol] + H+ [cytosol] + Phosphate [cytosol] + Thiamin [cytosol]

62. L threonine reversible transport via proton symport
   H+ [extracellular space] + L-Threonine [extracellular space] <-> H+ [cytosol] + L-Threonine [cytosol]
   Genes: WP_089405715.1

63. Trehalose  transport via ABC system
   ATP [cytosol] + H2O [cytosol] + Trehalose [extracellular space] -> ADP [cytosol] + H+ [cytosol] + Phosphate [cytosol] + Trehalose [cytosol]
   Genes: WP_089406328.1 and WP_089406329.1 and WP_089406347.1

64. Thiosulfate transport via ABC system, EC 3.6.3.25
   ATP [cytosol] + H2O [cytosol] + Thiosulfate [extracellular space] -> ADP [cytosol] + H+ [cytosol] + Phosphate [cytosol] + Thiosulfate [cytosol]
   Genes: WP_089404022.1

65. Uracil transport in via proton symport
   H+ [extracellular space] + Uracil [extracellular space] -> H+ [cytosol] + Uracil [cytosol]
   Genes: WP_089405317.1

66. Xylotriose ABC transport
   ATP [cytosol] + H2O [cytosol] + Xylotriose [extracellular space] -> ADP [cytosol] + H+ [cytosol] + Phosphate [cytosol] + Xylotriose [cytosol]

67. D-xylose transport via ABC system
   ATP [cytosol] + H2O [cytosol] + D-Xylose [extracellular space] -> ADP [cytosol] + H+ [cytosol] + Phosphate [cytosol] + D-Xylose [cytosol]
   Genes: (WP_089404108.1 and WP_089404110.1 and WP_089404430.1) or (WP_089406328.1 and WP_089406329.1 and WP_089406347.1)

68. Oligo-xylan ABC transport
   ATP [cytosol] + H2O [cytosol] + Xylan (4 backbone units, 1 glcur side chain) [extracellular space] -> ADP [cytosol] + H+ [cytosol] + Phosphate [cytosol] + Xylan (4 backbone units, 1 glcur side chain) [cytosol]

69. Xylobiose ABC transport
   ATP [cytosol] + H2O [cytosol] + Xylobiose [extracellular space] -> ADP [cytosol] + H+ [cytosol] + Phosphate [cytosol] + Xylobiose [cytosol]

70. D-xylose transport in via proton symport
   H+ [extracellular space] + D-Xylose [extracellular space] -> H+ [cytosol] + D-Xylose [cytosol]
   Genes: WP_089403019.1

71. Cobalt transport via ABC system
   ATP [cytosol] + H2O [cytosol] + Co2+ [extracellular space] -> ADP [cytosol] + Co2+ [cytosol] + H+ [cytosol] + Phosphate [cytosol]
   Genes: WP_089405989.1 and WP_089405990.1 and WP_089405991.1

72. Cobalt (Co+2) transport via diffusion (extracellular to cytoplasm)
   Co2+ [cytosol] <-> Co2+ [extracellular space]
   Genes: WP_089405266.1

73. Copper transport via ABC system, EC 3.6.3.4
   ATP [cytosol] + H2O [cytosol] + Cu2+ [extracellular space] -> ADP [cytosol] + Cu2+ [cytosol] + H+ [cytosol] + Phosphate [cytosol]
   Genes: WP_089402225.1

74. Copper export via ATPase, EC 3.6.3.4
   ATP [cytosol] + Cu2+ [cytosol] + H2O [cytosol] -> ADP [cytosol] + H+ [cytosol] + Phosphate [cytosol] + Cu2+ [extracellular space]
   Genes: WP_089402225.1 or WP_089402226.1 or WP_089404721.1 or WP_089404730.1

75. Potassium transport via uniport (facilitated diffusion)
   Potassium [extracellular space] -> Potassium [cytosol]
   Genes: WP_089403164.1

76. NAKtr
   Potassium [cytosol] + Sodium [extracellular space] -> Sodium [cytosol] + Potassium [extracellular space]
   Genes: WP_089405583.1

77. Zinc transport out via antiport
   Zinc [cytosol] + H+ [extracellular space] + Potassium [extracellular space] -> H+ [cytosol] + Potassium [cytosol] + Zinc [extracellular space]
   Genes: WP_089406210.1